EMBL GEMs Caballeronia glebae: Membrane Lipid Metabolism
Organism: Caballeronia glebae
54 reactions and 44 genes.
The model file names no subsystems; reactions are grouped by the subsystem or pathway that their identifiers have in BiGG, VMH, KEGG or MetaCyc, so a group may be only a fragment of its pathway.

- Butanoyl-CoA + FAD ⇌ Crotonoyl-CoA + FADH2 in the cytosol. Acyl-CoA dehydrogenase (butanoyl-CoA) (EC 1.3.99.3), encoded by WP_086965145.1 or WP_086965266.1 or WP_086967980.1 or WP_086968155.1 or WP_086968379.1 or WP_086969151.1 or WP_086971357.1 or WP_086972637.1.
- (S)-3-Hydroxybutanoyl-CoA ⇌ Crotonoyl-CoA + H2O in the cytosol. 3-hydroxyacyl-CoA dehydratase (3-hydroxybutanoyl-CoA) (EC 4.2.1.55), encoded by WP_086965697.1 or WP_086966457.1 or WP_086966827.1 or WP_086968162.1 or WP_086968870.1 or WP_086972631.1 or WP_086973330.1.
- FAD + Hexanoyl-CoA (n-C6:0CoA) ⇌ FADH2 + Trans-Hex-2-enoyl-CoA in the cytosol. Acyl-CoA dehydrogenase (hexanoyl-CoA) (EC 1.3.99.3), encoded by WP_086965145.1 or WP_086965266.1 or WP_086967980.1 or WP_086968155.1 or WP_086968379.1 or WP_086969151.1 or WP_086971357.1 or WP_086972637.1.
- (S)-3-Hydroxyhexanoyl-CoA ⇌ H2O + Trans-Hex-2-enoyl-CoA in the cytosol. 3-hydroxyacyl-CoA dehydratase (3-hydroxyhexanoyl-CoA) (EC 4.2.1.74), encoded by WP_086965697.1 or WP_086966457.1 or WP_086968162.1 or WP_086968870.1 or WP_086973330.1.
- FAD + Octanoyl-CoA (n-C8:0CoA) ⇌ FADH2 + Trans-Oct-2-enoyl-CoA in the cytosol. Acyl-CoA dehydrogenase (octanoyl-CoA) (EC 1.3.99.3), encoded by WP_086965266.1 or WP_086967980.1 or WP_086968155.1 or WP_086968379.1 or WP_086969151.1 or WP_086971357.1 or WP_086972637.1.
- (S)-3-Hydroxyoctanoyl-CoA ⇌ H2O + Trans-Oct-2-enoyl-CoA in the cytosol. 3-hydroxyacyl-CoA dehydratase (3-hydroxyoctanoyl-CoA) (EC 4.2.1.74), encoded by WP_086965697.1 or WP_086966457.1 or WP_086968162.1 or WP_086968870.1 or WP_086973330.1.
- Dodecanoyl-CoA (n-C12:0CoA) + FAD → Trans-Dodec-2-enoyl-CoA + FADH2 in the cytosol. Acyl-CoA dehydrogenase (dodecanoyl-CoA) (EC 1.3.99.3), encoded by WP_086965266.1 or WP_086967980.1 or WP_086968155.1 or WP_086968379.1 or WP_086969151.1 or WP_086971357.1 or WP_086972637.1.
- (S)-3-Hydroxydodecanoyl-CoA ⇌ Trans-Dodec-2-enoyl-CoA + H2O in the cytosol. 3-hydroxyacyl-CoA dehydratase (3-hydroxydodecanoyl-CoA) (EC 4.2.1.74), encoded by WP_086965697.1 or WP_086966457.1 or WP_086968162.1 or WP_086968870.1 or WP_086973330.1.
- FAD + Tetradecanoyl-CoA (n-C14:0CoA) ⇌ FADH2 + Trans-Tetradec-2-enoyl-CoA in the cytosol. Acyl-CoA dehydrogenase (tetradecanoyl-CoA) (EC 1.3.99.3), encoded by WP_086965266.1 or WP_086967980.1 or WP_086968155.1 or WP_086968379.1 or WP_086969151.1 or WP_086971357.1 or WP_086972637.1.
- Tetradecenoyl-CoA (n-C14:1CoA) ⇌ Trans-Tetradec-2-enoyl-CoA in the cytosol. 3-cis-2-trans-enoyl-CoA isomerase (EC 5.3.3.8), encoded by WP_086965697.1 or WP_086966457.1 or WP_086967155.1 or WP_086968162.1 or WP_086968870.1.
- (S)-3-Hydroxytetradecanoyl-CoA ⇌ H2O + Trans-Tetradec-2-enoyl-CoA in the cytosol. 3-hydroxyacyl-CoA dehydratase (3-hydroxytetradecanoyl-CoA) (EC 4.2.1.74), encoded by WP_086965697.1 or WP_086966457.1 or WP_086968162.1 or WP_086968870.1 or WP_086973330.1.
- FAD + Stearoyl-CoA (n-C18:0CoA) ⇌ FADH2 + Trans-Octadec-2-enoyl-CoA in the cytosol. Acyl-CoA dehydrogenase (octadecanoyl-CoA), encoded by WP_086965266.1 or WP_086967980.1 or WP_086968155.1 or WP_086968379.1 or WP_086969151.1 or WP_086971357.1 or WP_086972637.1.
- Octadecenoyl-CoA (n-C18:1CoA) ⇌ Trans-Octadec-2-enoyl-CoA in the cytosol. 3-cis-2-trans-enoyl-CoA isomerase (EC 5.3.3.8), encoded by WP_086965697.1 or WP_086966457.1 or WP_086967155.1 or WP_086968162.1 or WP_086968870.1.
- (S)-3-Hydroxyoctadecanoyl-CoA ⇌ H2O + Trans-Octadec-2-enoyl-CoA in the cytosol. 3-hydroxyacyl-CoA dehydratase (3-hydroxyoctadecanoyl-CoA) (EC 4.2.1.134), encoded by WP_086965697.1 or WP_086966457.1 or WP_086968162.1 or WP_086968870.1.
- Hexadecenoyl-CoA (n-C16:1CoA) ⇌ Trans-Hexadec-2-enoyl-CoA in the cytosol. 3-cis-2-trans-enoyl-CoA isomerase (EC 5.3.3.8), encoded by WP_086965697.1 or WP_086966457.1 or WP_086967155.1 or WP_086968162.1 or WP_086968870.1.
- FAD + Palmitoyl-CoA (n-C16:0CoA) ⇌ FADH2 + Trans-Hexadec-2-enoyl-CoA in the cytosol. Acyl-CoA dehydrogenase (hexadecanoyl-CoA) (EC 1.3.99.3), encoded by WP_086965266.1 or WP_086967980.1 or WP_086968155.1 or WP_086968379.1 or WP_086969151.1 or WP_086971357.1 or WP_086972637.1.
- (S)-3-Hydroxyhexadecanoyl-CoA ⇌ H2O + Trans-Hexadec-2-enoyl-CoA in the cytosol. 3-hydroxyacyl-CoA dehydratase (3-hydroxyhexadecanoyl-CoA) (EC 4.2.1.74), encoded by WP_086965697.1 or WP_086966457.1 or WP_086968162.1 or WP_086968870.1 or WP_086973330.1.
- 2 Acetyl-CoA ⇌ Acetoacetyl-CoA + CoA in the cytosol. Acetyl-CoA C-acetyltransferase (EC 2.3.1.9), encoded by WP_086965270.1 or WP_086966454.1 or WP_086966826.1 or WP_086971352.1 or WP_086971585.1 or WP_086972089.1 or WP_086972403.1 or WP_086972518.1.
- Acetoacetyl-CoA + H+ + NADH ⇌ (S)-3-Hydroxybutanoyl-CoA + NAD+ in the cytosol. 3-hydroxyacyl-CoA dehydrogenase (acetoacetyl-CoA) (EC 1.1.1.35), encoded by WP_086964712.1 or WP_086972078.1.
- (S)-3-Hydroxybutanoyl-CoA + NAD+ → Acetoacetyl-CoA + H+ + NADH in the cytosol. 3-hydroxyacyl-CoA dehydrogenase (acetoacetyl-CoA) (EC 1.1.1.35), encoded by WP_086966827.1 or WP_086967155.1 or WP_086967224.1.
- Acetoacetyl-CoA + CoA → 2 Acetyl-CoA in the cytosol. 3-ketoacyl-CoA thiolase (EC 2.3.1.9), encoded by WP_086966075.1 or WP_086971352.1.
- Acetyl-CoA + Butanoyl-CoA ⇌ 3-Oxohexanoyl-CoA + CoA in the cytosol. Acetyl-CoA C-acyltransferase (butanoyl-CoA) (r) (EC 2.3.1.9), encoded by WP_086965270.1 or WP_086971352.1 or WP_086971585.1 or WP_086972089.1.
- 3-Oxohexanoyl-CoA + H+ + NADH ⇌ (S)-3-Hydroxyhexanoyl-CoA + NAD+ in the cytosol. 3-hydroxyacyl-CoA dehydrogenase (3-oxohexanoyl-CoA) (EC 1.1.1.35), encoded by WP_086964712.1 or WP_086965268.1 or WP_086972078.1.
- (S)-3-Hydroxyhexanoyl-CoA + NAD+ → 3-Oxohexanoyl-CoA + H+ + NADH in the cytosol. 3-hydroxyacyl-CoA dehydrogenase (3-oxohexanoyl-CoA) (EC 1.1.1.35), encoded by WP_086967155.1 or WP_086967224.1.
- Acetyl-CoA + Hexanoyl-CoA (n-C6:0CoA) ⇌ 3-Oxooctanoyl-CoA + CoA in the cytosol. Acetyl-CoA C-acyltransferase (hexanoyl-CoA) (r) (EC 2.3.1.9), encoded by WP_086965270.1 or WP_086971352.1 or WP_086971585.1.
- 3-Oxooctanoyl-CoA + H+ + NADH ⇌ (S)-3-Hydroxyoctanoyl-CoA + NAD+ in the cytosol. 3-hydroxyacyl-CoA dehydrogenase (3-oxooctanoyl-CoA) (EC 1.1.1.35), encoded by WP_086964712.1 or WP_086965268.1 or WP_086972078.1.
- (S)-3-Hydroxyoctanoyl-CoA + NAD+ → 3-Oxooctanoyl-CoA + H+ + NADH in the cytosol. 3-hydroxyacyl-CoA dehydrogenase (3-oxooctanoyl-CoA) (EC 1.1.1.35), encoded by WP_086967155.1 or WP_086967224.1.
- Acetyl-CoA + Octanoyl-CoA (n-C8:0CoA) ⇌ 3-Oxodecanoyl-CoA + CoA in the cytosol. Acetyl-CoA C-acyltransferase (octanoyl-CoA) (r) (EC 2.3.1.9), encoded by WP_086965270.1 or WP_086971352.1 or WP_086971585.1.
- 3-Oxodecanoyl-CoA + H+ + NADH ⇌ (S)-3-Hydroxydecanoyl-CoA + NAD+ in the cytosol. 3-hydroxyacyl-CoA dehydrogenase (3-oxodecanoyl-CoA) (EC 1.1.1.35), encoded by WP_086964712.1 or WP_086965268.1 or WP_086972078.1.
- (S)-3-Hydroxydecanoyl-CoA ⇌ Trans-Dec-2-enoyl-CoA + H2O in the cytosol. 3-hydroxyacyl-CoA dehydratase (3-hydroxydecanoyl-CoA) (EC 4.2.1.74), encoded by WP_086965697.1 or WP_086966457.1 or WP_086968162.1 or WP_086968870.1 or WP_086973330.1.
- Decanoyl-CoA (n-C10:0CoA) + FAD ⇌ Trans-Dec-2-enoyl-CoA + FADH2 in the cytosol. Acyl-CoA dehydrogenase (decanoyl-CoA) (EC 1.3.99.3), encoded by WP_086965266.1 or WP_086967980.1 or WP_086968155.1 or WP_086968379.1 or WP_086969151.1 or WP_086971357.1 or WP_086972637.1.
- (S)-3-Hydroxydecanoyl-CoA + NAD+ → 3-Oxodecanoyl-CoA + H+ + NADH in the cytosol. 3-hydroxyacyl-CoA dehydrogenase (3-oxodecanoyl-CoA) (EC 1.1.1.35), encoded by WP_086967155.1 or WP_086967224.1.
- Acetyl-CoA + Dodecanoyl-CoA (n-C12:0CoA) ⇌ 3-Oxotetradecanoyl-CoA + CoA in the cytosol. Acetyl-CoA C-acyltransferase (dodecanoyl-CoA) (r) (EC 2.3.1.9), encoded by WP_086965270.1 or WP_086971352.1 or WP_086971585.1.
- 3-Oxotetradecanoyl-CoA + H+ + NADH ⇌ (S)-3-Hydroxytetradecanoyl-CoA + NAD+ in the cytosol. 3-hydroxyacyl-CoA dehydrogenase (3-oxotetradecanoyl-CoA) (EC 1.1.1.35), encoded by WP_086964712.1 or WP_086965268.1 or WP_086972078.1.
- (S)-3-Hydroxytetradecanoyl-CoA + NAD+ → 3-Oxotetradecanoyl-CoA + H+ + NADH in the cytosol. 3-hydroxyacyl-CoA dehydrogenase (3-oxotetradecanoyl-CoA) (EC 1.1.1.35), encoded by WP_086967155.1 or WP_086967224.1.
- Acetyl-CoA + Tetradecanoyl-CoA (n-C14:0CoA) ⇌ 3-Oxohexadecanoyl-CoA + CoA in the cytosol. Acetyl-CoA C-acyltransferase (tetradecanoyl-CoA) (r) (EC 2.3.1.9), encoded by WP_086965270.1 or WP_086971352.1 or WP_086971585.1.
- 3-Oxohexadecanoyl-CoA + H+ + NADH ⇌ (S)-3-Hydroxyhexadecanoyl-CoA + NAD+ in the cytosol. 3-hydroxyacyl-CoA dehydrogenase (3-oxohexadecanoyl-CoA) (EC 1.1.1.35), encoded by WP_086964712.1 or WP_086965268.1 or WP_086972078.1.
- (S)-3-Hydroxyhexadecanoyl-CoA + NAD+ → 3-Oxohexadecanoyl-CoA + H+ + NADH in the cytosol. 3-hydroxyacyl-CoA dehydrogenase (3-oxohexadecanoyl-CoA) (EC 1.1.1.35), encoded by WP_086967155.1 or WP_086967224.1.
- 3-Oxooctadecanoyl-CoA + CoA ⇌ Acetyl-CoA + Palmitoyl-CoA (n-C16:0CoA) in the cytosol. Acetyl-CoA acyltransferase (hexadecanoyl-CoA), (r), encoded by WP_086971352.1 or WP_086971585.1.
- Acetyl-CoA + ATP + Bicarbonate → ADP + H+ + Malonyl-CoA + Phosphate in the cytosol. Acetyl-CoA carboxylase (EC 6.4.1.2), encoded by WP_086967329.1 and WP_086967330.1 and WP_086971724.1 and WP_086972990.1.
- Acyl carrier protein + Malonyl-CoA ⇌ CoA + Malonyl-[acyl-carrier protein] in the cytosol. Malonyl-CoA-ACP transacylase (EC 2.3.1.86), encoded by WP_086966231.1 or (WP_004197638.1 and WP_086966231.1).
- Acetoacetyl-ACP + 14 H+ + 4 Malonyl-[acyl-carrier protein] + 10 NADPH → 4 Acyl carrier protein + 4 CO2 + Dodecanoyl-ACP (n-C12:0ACP) + 5 H2O + 10 NADP+ in the cytosol. Fatty acid biosynthesis (n-C12:0), encoded by WP_086966232.1 and WP_086966233.1 and WP_086971307.1 and WP_086972983.1.
- Acyl carrier protein + Acetyl-CoA ⇌ Acetyl-ACP + CoA in the cytosol. Acetyl-CoA ACP transacylase (EC 2.3.1.86), encoded by WP_086964629.1 or WP_086966230.1 or WP_086966233.1 or WP_086973730.1 or (WP_004197638.1 and WP_086966230.1).
- Acetyl-ACP + H+ + Malonyl-[acyl-carrier protein] → Acyl carrier protein + Acetoacetyl-ACP + CO2 in the cytosol. Beta-ketoacyl-ACP synthase (EC 2.3.1.86), encoded by WP_086964629.1 or WP_086966230.1 or WP_086966233.1 or WP_086973730.1.
- Acetoacetyl-ACP + 17 H+ + 5 Malonyl-[acyl-carrier protein] + 12 NADPH → 5 Acyl carrier protein + 5 CO2 + 6 H2O + Myristoyl-ACP (n-C14:0ACP) + 12 NADP+ in the cytosol. Fatty acid biosynthesis (n-C14:0), encoded by WP_086966232.1 and WP_086966233.1 and WP_086971307.1 and WP_086972983.1.
- Acetoacetyl-ACP + 20 H+ + 6 Malonyl-[acyl-carrier protein] + 14 NADPH → 6 Acyl carrier protein + 6 CO2 + 7 H2O + 14 NADP+ + Palmitoyl-ACP (n-C16:0ACP) in the cytosol. Fatty acid biosynthesis (n-C16:0), encoded by WP_086966232.1 and WP_086966233.1 and WP_086971307.1 and WP_086972983.1.
- Dodecanoyl-ACP (n-C12:0ACP) + 2 H+ + Malonyl-[acyl-carrier protein] + NADPH → (R)-3-Hydroxytetradecanoyl-[acyl-carrier protein] + Acyl carrier protein + CO2 + NADP+ in the cytosol. 3-hydroxy-myristoyl-ACP synthesis, encoded by WP_086966232.1 and WP_086966233.1.
- Acetyl-CoA + H+ + Malonyl-[acyl-carrier protein] → Acetoacetyl-ACP + CO2 + CoA in the cytosol. Beta-ketoacyl-ACP synthase (2) (EC 2.3.1.180), encoded by WP_086964629.1 or WP_086966230.1 or WP_086966233.1 or WP_086973730.1.
- H+ + Malonyl-[acyl-carrier protein] → Acetyl-ACP + CO2 in the cytosol. Malonyl-ACP decarboxylase (EC 4.1.1.87), encoded by WP_086964629.1 or WP_086966230.1 or WP_086966233.1 or WP_086973730.1 or (WP_086967785.1 and WP_086967905.1).
- 3-Oxododecanoyl-CoA + CoA → Acetyl-CoA + Decanoyl-CoA (n-C10:0CoA) in the cytosol. Acetyl-CoA C-acyltransferase (decanoyl-CoA) (r) (EC 2.3.1.9), encoded by WP_086965270.1 or WP_086971352.1 or WP_086971585.1.
- 3-Oxododecanoyl-CoA + H+ + NADH ⇌ (S)-3-Hydroxydodecanoyl-CoA + NAD+ in the cytosol. 3-hydroxyacyl-CoA dehydrogenase (3-oxododecanoyl-CoA) (EC 1.1.1.35), encoded by WP_086964712.1 or WP_086965268.1 or WP_086972078.1.
- (S)-3-Hydroxydodecanoyl-CoA + NAD+ → 3-Oxododecanoyl-CoA + H+ + NADH in the cytosol. 3-hydroxyacyl-CoA dehydrogenase (3-oxododecanoyl-CoA) (EC 1.1.1.35), encoded by WP_086967155.1 or WP_086967224.1.
- 3-Oxooctadecanoyl-CoA + H+ + NADH ⇌ (S)-3-Hydroxyoctadecanoyl-CoA + NAD+ in the cytosol. 3-hydroxyacyl-CoA dehydrogenase (3-oxooctadecanoyl-CoA), peroxisomal (EC 1.1.1.35), encoded by WP_086964712.1 or WP_086972078.1.
- (S)-3-Hydroxyoctadecanoyl-CoA + NAD+ → 3-Oxooctadecanoyl-CoA + H+ + NADH in the cytosol. 3-hydroxyacyl-CoA dehydrogenase (3-oxooctadecanoyl-CoA) (EC 1.1.1.35), encoded by WP_086967155.1.